MapMan bin: Nucleotide metabolism > purines > catabolism > guanosine deaminase (GSDA)
Species: Zostera marina
Database: MapMan bin assignment (PLAZA 5.0)
Identifier: 6.1.5.2
Parent bin: Nucleotide metabolism > purines > catabolism

Genes assigned to this bin (1):
- Zosma01g37245
